Organism: Sorghum bicolor
Source: MapMan bin assignment (PLAZA 5.0)

Cytosolic (29):
- LOC8075949 (phosphoglycerate mutase-like protein AT74H)
- Sobic.009G204601
- LOC8078732 (ATP-dependent 6-phosphofructokinase 6)
- LOC8065903 (ATP-dependent 6-phosphofructokinase 6)
- LOC110432881 (pyrophosphate--fructose 6-phosphate 1-phosphotransferase subunit alpha-like)
- LOC110430758 (pyrophosphate--fructose 6-phosphate 1-phosphotransferase subunit alpha-like)
- LOC8071788 (pyrophosphate--fructose 6-phosphate 1-phosphotransferase subunit alpha)
- LOC8082275 (fructose-bisphosphate aldolase 5, cytosolic)
- LOC8081794 (phosphoglycerate mutase-like protein AT74)
- LOC8054665 (pyruvate kinase, cytosolic isozyme)
- LOC8068797 (ATP-dependent 6-phosphofructokinase 6)
- LOC8060801 (triosephosphate isomerase, cytosolic)
- LOC8068693 (glyceraldehyde-3-phosphate dehydrogenase 3, cytosolic)
- LOC8078696 (fructose-bisphosphate aldolase, cytoplasmic isozyme)
- Sobic.007G101800
- LOC8080604 (NADP-dependent glyceraldehyde-3-phosphate dehydrogenase)
- LOC8081530 (cytosolic enolase 3)
- LOC8056489 (glyceraldehyde-3-phosphate dehydrogenase 3, cytosolic)
- LOC8085870 (pyruvate kinase, cytosolic isozyme)
- LOC8061499 (pyrophosphate--fructose 6-phosphate 1-phosphotransferase subunit beta)
- Sobic.001G052500
- LOC8057784 (triosephosphate isomerase, cytosolic)
- LOC8084524 (fructose-bisphosphate aldolase 1, cytoplasmic)
- LOC110431217 (phosphoglycerate kinase, cytosolic)
- LOC8062161 (ATP-dependent 6-phosphofructokinase 6)
- LOC110435132 (phosphoglycerate kinase, cytosolic-like)
- LOC8084566 (pyruvate kinase, cytosolic isozyme)
- LOC8071861 (pyrophosphate--fructose 6-phosphate 1-phosphotransferase subunit alpha)
- LOC110430989 (glyceraldehyde-3-phosphate dehydrogenase 1, cytosolic)

Methylglyoxal degradation (9):
LOC8083670, LOC8058278, LOC110436241, LOC110437354, LOC110437355, LOC8063890, LOC8082591, LOC110434927, LOC8081157

MapMan bin: Cellular respiration > glycolysis
Identifier: 2.1
Parent bin: Cellular respiration
Child terms with annotated genes: Cellular respiration > glycolysis > cytosolic glycolysis (29); Cellular respiration > glycolysis > methylglyoxal degradation (9)
